Protein export - Janthinobacterium sp. HH102
KEGG pathway jah03060
Organism: Janthinobacterium sp. HH102 (Prokaryotes > Bacteria > Betaproteobacteria > Janthinobacterium)
The steps and any description are KEGG's general ones. This genome's genes are matched to them by orthology.
Class: Genetic Information Processing > Folding, sorting and degradation

The protein export is the active transport of proteins from the cytoplasm to the exterior of the cell, or to the periplasmic compartment in Gram-negative bacteria. The sec dependent pathway is the general protein export system that transports newly synthesized proteins into or across the cell membrane. The translocation channel is formed from a conserved trimeric membrane protein complex, called the Sec61/SecY complex. The twin-arginine translocation (Tat) pathway is another protein transport system that transports folded proteins in bacteria, archaea, and chloroplasts. Many Tat systems comprise three functionally different membrane proteins, TatA, TatB, and TatC, but TatA and TatE seem to have overlapping functions, with TatA having by far the more important role.

Genes:
secY (JAB4_006990): Protein translocase subunit SecY [K03076]
JAB4_042180: Preprotein translocase SecG subunit [K03075]
secD (JAB4_055940): Protein translocase subunit SecD [K03072]
secF (JAB4_055930): Protein translocase subunit SecF [K03074]
yajC (JAB4_055950): Sec translocon accessory complex subunit YajC [K03210]
yidC (JAB4_056620): Membrane protein insertase YidC [K03217]
secA (JAB4_011990): Protein translocase subunit SecA [K03070; EC 7.4.2.8]
secB (JAB4_005590): Protein-export protein SecB [K03071]
ffh (JAB4_051970): Signal recognition particle protein [K03106; EC 3.6.5.4]
ftsY (JAB4_011650): Signal recognition particle receptor FtsY [K03110]
tatA (JAB4_001040): Sec-independent protein translocase protein TatA [K03116]
tatB (JAB4_001030): Sec-independent protein translocase protein TatB [K03117]
tatC (JAB4_001020): Sec-independent protein translocase protein TatC [K03118]
lepB_1 (JAB4_025120): Signal peptidase I [K03100; EC 3.4.21.89]
lepB_2 (JAB4_040480): Signal peptidase I [K03100; EC 3.4.21.89]
lspA_1 (JAB4_047280): Lipoprotein signal peptidase [K03101; EC 3.4.23.36]
lspA_2 (JAB4_058430): Lipoprotein signal peptidase [K03101; EC 3.4.23.36]
